Lipoprotein biosynthesis (signal peptide cleavage) in Salinisphaera hydrothermalis C41B8

Class: Protein modification. Proteins placed by automatic annotation (unreviewed entries).

Other members. Genes: lspA (C41B8_12494, A0A084IJK8), lspA (C41B8_02302, A0A084IQE0)
